Formaldehyde assimilation via RuMP pathway in Aeribacillus pallidus

Class: One-carbon metabolism. Proteins placed by automatic annotation (unreviewed entries).

Sub-pathway: D-fructose 6-phosphate from D-ribulose 5-phosphate and formaldehyde
Step 1 of 2: 3-hexulose-6-phosphate synthase (EC 4.1.2.43). Genes: AZI98_08305 (A0A165XX96)
  D-ribulose 5-phosphate + formaldehyde = D-arabino-hex-3-ulose 6-phosphate [RHEA:25201]
